Flagellar assembly - Leeuwenhoekiella palythoae
KEGG pathway lpal02040
Organism: Leeuwenhoekiella palythoae (Prokaryotes > Bacteria > Bacteroidota > Leeuwenhoekiella)
Genes are placed on KEGG's reference pathway by orthology. The organism may not use every step.
Only part of this genome's gene assignments is listed here.
Class: Cellular Processes > Cell motility

## Genes
- rpoN (LDL79_05500): RNA polymerase sigma-54 factor [K03092]
